MapMan bin: Coenzyme metabolism > iron-sulfur cluster assembly machinery > plastidial SUF system > assembly phase > SUF-SE sulfur transfer complex > cysteine desulfurase component NFS2
Species: Avicennia marina
Database: MapMan bin assignment (PLAZA 5.0)
Identifier: 7.11.1.1.2.1
Parent bin: Coenzyme metabolism > iron-sulfur cluster assembly machinery > plastidial SUF system > assembly phase > SUF-SE sulfur transfer complex

Genes assigned to this bin (1):
- MSTRG.22962
